Aromatic amino acid biosynthesis in Gleimia hominis UMB0859

Genome GCF_002871945.2 (Actinomycetota); 11 of 23 orthologous groups present.

- AroG2, 3-deoxy-D-arabino-heptulosonate 7-phosphate (DAHP) synthase (COG3200; EC 2.5.1.54): CJ187_RS03710 (WP_102215698.1, 449 aa)
- AroB, 3-dehydroquinate synthetase (COG0337; EC 4.2.3.4): CJ187_RS03315 (WP_158237697.1, 351 aa)
- AroD, 3-dehydroquinate dehydratase (COG0710; EC 4.2.1.10): CJ187_RS02315 (WP_102215929.1, 277 aa)
- AroE, Shikimate 5-dehydrogenase (COG0169; EC 1.1.1.25): CJ187_RS03335 (WP_102215760.1, 275 aa)
- AroK, Shikimate kinase (COG0703; EC 2.7.1.71): CJ187_RS03310 (WP_102215765.1, 183 aa), CJ187_RS03320 (WP_158237696.1, 183 aa)
- AroA, 5-enolpyruvylshikimate-3-phosphate synthase (COG0128; EC 2.5.1.19): CJ187_RS01605 (WP_233187300.1, 460 aa)
- AroC, Chorismate synthase (COG0082; EC 4.2.3.5): CJ187_RS03325 (WP_102215762.1, 402 aa)
- PheA, Chorismate mutase (COG1605; EC 5.4.99.5): CJ187_RS02145 (WP_102216552.1, 108 aa)
- TrpC, Indole-3-glycerol phosphate synthase (COG0134; EC 4.1.1.48): CJ187_RS02820 (WP_102215845.1, 289 aa)
- TrpA, Tryptophan synthase alpha chain (COG0159; EC 4.2.1.20): CJ187_RS02165 (WP_102215956.1, 258 aa)
- TrpB, Tryptophan synthase beta chain (COG0133; EC 4.2.1.20): CJ187_RS02170 (WP_102215955.1, 396 aa)
Not found in this genome: AroGA (COG2876), AroG1 (COG0722), AroQ (COG0757), AroK2 (COG1685), AroH (COG4401), PheA2 (COG0077), TyrA (COG0287), TrpE (COG0147), PabA (COG0512), TrpD (COG0547), TrpF (COG0135), TrpB2 (COG1350)
